A KEGG organism pathway
Organism: Mycobacterium liflandii (Prokaryotes > Bacteria > Actinomycetota > Mycobacterium)
Derived from the reference map by orthology, which does not show that the pathway is active here.

Reactions
- 1D-myo-Inositol 3-phosphate => myo-Inositol. 1D-myo-Inositol 3-phosphate + H2O <=> myo-Inositol + Orthophosphate (R01187, EC 3.1.3.25). Catalysed by myo-inositol-1(or 4)-monophosphatase: suhB (MULP_02184), impA (MULP_03221).
- 1-Phosphatidyl-D-myo-inositol => Inositol 1-phosphate. 1-Phosphatidyl-D-myo-inositol + H2O <=> Inositol 1-phosphate + 1,2-Diacyl-sn-glycerol (R03332, EC 3.1.4.3). Catalysed by phospholipase C: plcB (MULP_03825), plcB_5 (MULP_03907), plcB_1 (MULP_04061), plcB_6 (MULP_04944).
- Inositol 1-phosphate => myo-Inositol. Inositol 1-phosphate + H2O <=> myo-Inositol + Orthophosphate (R01185, EC 3.1.3.25). Catalysed by myo-inositol-1(or 4)-monophosphatase: suhB, impA.
- 3-Oxopropanoate => Acetyl-CoA. 3-Oxopropanoate + CoA + NAD+ <=> Acetyl-CoA + CO2 + NADH + H+ (R00705, EC 1.2.1.18, 1.2.1.27). Catalysed by malonate-semialdehyde dehydrogenase (acetylating) / methylmalonate-semialdehyde dehydrogenase: mmsA (MULP_01211).
- 3-Oxopropanoate => Acetyl-CoA. 3-Oxopropanoate + CoA + NADP+ <=> Acetyl-CoA + CO2 + NADPH + H+ (R00706, EC 1.2.1.18). Catalysed by malonate-semialdehyde dehydrogenase (acetylating) / methylmalonate-semialdehyde dehydrogenase: mmsA.
- Glycerone phosphate => D-Glyceraldehyde 3-phosphate. D-Glyceraldehyde 3-phosphate <=> Glycerone phosphate (R01015, EC 5.3.1.1). Catalysed by triosephosphate isomerase (TIM): tpi (MULP_02684).
- 1D-myo-Inositol 3-phosphate => 1-Phosphatidyl-1D-myo-inositol 3-phosphate. 1D-myo-Inositol 3-phosphate + CDP-diacylglycerol <=> 1-Phosphatidyl-1D-myo-inositol 3-phosphate + CMP (R13328, EC 2.7.8.-). Catalysed by phosphatidylinositol phosphate synthase: pgsA1 (MULP_03063).
- myo-Inositol 4-phosphate => myo-Inositol. myo-Inositol 4-phosphate + H2O <=> myo-Inositol + Orthophosphate (R01186, EC 3.1.3.25). Catalysed by myo-inositol-1(or 4)-monophosphatase: suhB, impA.
- D-Glucose 6-phosphate <=> 1D-myo-Inositol 3-phosphate (R07324, EC 5.5.1.4). Catalysed by myo-inositol-1-phosphate synthase: ino1 (MULP_00060), MULP_03105.

Other genes on the map
- MULP_01371: acid phosphatase [K21302; EC 3.1.3.64]

Name of this pathway: Inositol phosphate metabolism - Mycobacterium liflandii
KEGG pathway mli00562
Class: Metabolism > Carbohydrate metabolism
